LPS O-antigen biosynthesis in Rahnella woolbedingensis

Class: Bacterial outer membrane biogenesis. Proteins placed by automatic annotation (unreviewed entries).

Member: UDP-N-acetylglucosamine--undecaprenyl-phosphate N-acetylglucosaminephosphotransferase (EC 2.7.8.33). Genes: wecA (D6C13_20170, A0A419N4B3)
  di-trans,octa-cis-undecaprenyl phosphate + UDP-N-acetyl-alpha-D-glucosamine = N-acetyl-alpha-D-glucosaminyl-di-trans,octa-cis-undecaprenyl diphosphate + UMP [RHEA:28090]
